A KEGG organism pathway
Organism: Macaca nemestrina (pig-tailed macaque) (Eukaryotes > Animals > Mammals > Primates)
Projected from a reference pathway through KEGG orthologs, so not all of it need apply to this organism.

[Reaction sequence 1]
(1) Uracil <=> 5,6-Dihydrouracil. 5,6-Dihydrouracil + NADP+ <=> Uracil + NADPH + H+ (R00978, EC 1.3.1.2). Catalysed by dihydropyrimidine dehydrogenase (NADP+): DPYD (105485445).
(2) 5,6-Dihydrouracil <=> 3-Ureidopropionate. 5,6-Dihydrouracil + H2O <=> 3-Ureidopropionate (R02269, EC 3.5.2.2). Catalysed by dihydropyrimidinase: DPYS (105476005).
(3) 3-Ureidopropionate => beta-Alanine. 3-Ureidopropionate + H2O <=> beta-Alanine + CO2 + Ammonia (R00905, EC 3.5.1.6). Catalysed by beta-ureidopropionase: UPB1 (105498494).
(4) New starting compound: Thymine <=> (R)-5,6-Dihydrothymine. (R)-5,6-Dihydrothymine + NADP+ <=> Thymine + NADPH + H+ (R01415, EC 1.3.1.2). Catalysed by dihydropyrimidine dehydrogenase (NADP+): DPYD.
(5) (R)-5,6-Dihydrothymine <=> (R)-3-Ureidoisobutyrate. (R)-5,6-Dihydrothymine + H2O <=> (R)-3-Ureidoisobutyrate (R03055, EC 3.5.2.2). Catalysed by dihydropyrimidinase: DPYS.
(6) (R)-3-Ureidoisobutyrate => (R)-3-Amino-2-methylpropanoate. (R)-3-Ureidoisobutyrate + H2O <=> (R)-3-Amino-2-methylpropanoate + CO2 + Ammonia (R04666, EC 3.5.1.6). Catalysed by beta-ureidopropionase: UPB1.

[Reaction sequence 2]
(1) UDP => dUDP. dUDP + Thioredoxin disulfide + H2O <=> Thioredoxin + UDP (R02018, EC 1.17.4.1). Catalysed by ribonucleoside-diphosphate reductase subunit M1: RRM1 (105468675); ribonucleoside-diphosphate reductase subunit M2: RRM2 (105486499), RRM2B (105476132).
(2) dUDP <=> dUTP. ATP + dUDP <=> ADP + dUTP (R02331, EC 2.7.4.6). Catalysed by nucleoside-diphosphate kinase: NME3 (105485839), NME4 (105485915), NME6 (105480398), NME7 (105493024), NME1 (105472400), NME2 (105472401); adenylate/nucleoside-diphosphate kinase: AK9 (105492058).
(3) dUTP => dUMP. dUTP + H2O <=> dUMP + Diphosphate (R02100, EC 3.6.1.23). Catalysed by dUTP diphosphatase: DUT (105490753).
(4) dUMP => dTMP. dUMP + 5,10-Methylenetetrahydrofolate <=> Dihydrofolate + dTMP (R02101, EC 2.1.1.45). Catalysed by thymidylate synthase: TYMS (105464663).
(5) dTMP => dTDP. ATP + dTMP <=> ADP + dTDP (R02094, EC 2.7.4.9). Catalysed by dTMP kinase: DTYMK (105473755).
(6) dTDP <=> dTTP. ATP + dTDP <=> ADP + dTTP (R02093, EC 2.7.4.6). Catalysed by nucleoside-diphosphate kinase: NME3, NME4, NME6, NME7, NME1, NME2; adenylate/nucleoside-diphosphate kinase: AK9.

[Reaction sequence 3]
(1) UMP <=> UDP. ATP + UMP <=> ADP + UDP (R00158, EC 2.7.4.14). Catalysed by UMP-CMP kinase: CMPK1 (105494990); UMP-CMP kinase 2, mitochondrial: CMPK2 (105486545).
(2) UDP <=> UTP. ATP + UDP <=> ADP + UTP (R00156, EC 2.7.4.6). Catalysed by nucleoside-diphosphate kinase: NME3, NME4, NME6, NME7, NME1, NME2; adenylate/nucleoside-diphosphate kinase: AK9.
(3) UTP => CTP. ATP + UTP + Ammonia <=> ADP + Orthophosphate + CTP (R00571, EC 6.3.4.2). Catalysed by CTP synthase: CTPS2 (105478168), CTPS1 (105494824). Alternatively: ATP + UTP + L-Glutamine + H2O <=> ADP + Orthophosphate + CTP + L-Glutamate (R00573, EC 6.3.4.2). Catalysed by CTP synthase: CTPS2, CTPS1.
(4) CTP <=> CDP. ATP + CDP <=> ADP + CTP (R00570, EC 2.7.4.6). Catalysed by nucleoside-diphosphate kinase: NME3, NME4, NME6, NME7, NME1, NME2; adenylate/nucleoside-diphosphate kinase: AK9.

[Reaction sequence 4]
(1) ADP => dADP. dADP + Thioredoxin disulfide + H2O <=> Thioredoxin + ADP (R02017, EC 1.17.4.1). Catalysed by ribonucleoside-diphosphate reductase subunit M1: RRM1; ribonucleoside-diphosphate reductase subunit M2: RRM2, RRM2B.
(2) dADP => dATP. ATP + dADP <=> ADP + dATP (R01137, EC 2.7.4.6). Catalysed by nucleoside-diphosphate kinase: NME3, NME4, NME6, NME7, NME1, NME2; adenylate/nucleoside-diphosphate kinase: AK9.
(3) New starting compound: GDP => dGDP. dGDP + Thioredoxin disulfide + H2O <=> GDP + Thioredoxin (R02019, EC 1.17.4.1). Catalysed by ribonucleoside-diphosphate reductase subunit M1: RRM1; ribonucleoside-diphosphate reductase subunit M2: RRM2, RRM2B.
(4) dGDP => dGTP. ATP + dGDP <=> ADP + dGTP (R01857, EC 2.7.4.6). Catalysed by nucleoside-diphosphate kinase: NME3, NME4, NME6, NME7, NME1, NME2; adenylate/nucleoside-diphosphate kinase: AK9.
(5) New starting compound: CDP => dCDP. dCDP + Thioredoxin disulfide + H2O <=> Thioredoxin + CDP (R02024, EC 1.17.4.1). Catalysed by ribonucleoside-diphosphate reductase subunit M1: RRM1; ribonucleoside-diphosphate reductase subunit M2: RRM2, RRM2B.
(6) dCDP <=> dCTP. ATP + dCDP <=> ADP + dCTP (R02326, EC 2.7.4.6). Catalysed by nucleoside-diphosphate kinase: NME3, NME4, NME6, NME7, NME1, NME2; adenylate/nucleoside-diphosphate kinase: AK9.
(7) New starting compound: UDP => dUDP. Reaction R02018 (RRM1, RRM2, RRM2B), as in step 1 of reaction sequence 2.
(8) dUDP <=> dUTP. Reaction R02331 (NME3, NME4, NME6, NME7, NME1, NME2, AK9), as in step 2 of reaction sequence 2.

[Reaction sequence 5]
(1) L-Glutamine => Carbamoyl phosphate. 2 ATP + L-Glutamine + HCO3- + H2O <=> 2 ADP + Orthophosphate + L-Glutamate + Carbamoyl phosphate (R00575, EC 6.3.5.5). Catalysed by carbamoyl-phosphate synthase / aspartate carbamoyltransferase / dihydroorotase: CAD (105479760).
(2) Carbamoyl phosphate => N-Carbamoyl-L-aspartate. Carbamoyl phosphate + L-Aspartate <=> Orthophosphate + N-Carbamoyl-L-aspartate (R01397, EC 2.1.3.2). Catalysed by carbamoyl-phosphate synthase / aspartate carbamoyltransferase / dihydroorotase: CAD.
(3) N-Carbamoyl-L-aspartate <=> (S)-Dihydroorotate. (S)-Dihydroorotate + H2O <=> N-Carbamoyl-L-aspartate (R01993, EC 3.5.2.3). Catalysed by carbamoyl-phosphate synthase / aspartate carbamoyltransferase / dihydroorotase: CAD.
(4) (S)-Dihydroorotate <=> Orotate. (S)-Dihydroorotate + Quinone <=> Orotate + Hydroquinone (R01868, EC 1.3.5.2). Catalysed by dihydroorotate dehydrogenase: DHODH (105491327).
(5) Orotate + 5-Phospho-alpha-D-ribose 1-diphosphate <=> Orotidine 5'-phosphate. Orotidine 5'-phosphate + Diphosphate <=> Orotate + 5-Phospho-alpha-D-ribose 1-diphosphate (R01870, EC 2.4.2.10). Catalysed by uridine monophosphate synthetase: UMPS (105470256).
(6) Orotidine 5'-phosphate => UMP. Orotidine 5'-phosphate <=> UMP + CO2 (R00965, EC 4.1.1.23). Catalysed by uridine monophosphate synthetase: UMPS.

[Further reactions]
- UMP => Uridine. UMP + H2O <=> Uridine + Orthophosphate (R00963, EC 3.1.3.5). Catalysed by 5'-nucleotidase: NT5C2 (105478332), NT5C1B (105479894), NT5M (105491071), NT5DC4 (105472030), NT5C (105469152), NT5C1A (105494787); 5'-nucleotidase: NT5E (105496064).
- Uridine => UMP. ATP + Uridine <=> ADP + UMP (R00964, EC 2.7.1.48). Catalysed by uridine kinase: UCK1 (105464052), UCKL1 (105470466), UCK2 (105492967).
- Uridine => UMP. UTP + Uridine <=> UDP + UMP (R00967). Catalysed by uridine kinase: UCK1, UCKL1, UCK2.
- Uridine => UMP. GTP + Uridine <=> GDP + UMP (R00968, EC 2.7.1.48). Catalysed by uridine kinase: UCK1, UCKL1, UCK2.
- Uridine => UMP. ITP + Uridine <=> IDP + UMP (R00970). Catalysed by uridine kinase: UCK1, UCKL1, UCK2.
- Uridine <=> Uracil. Uridine + Orthophosphate <=> Uracil + alpha-D-Ribose 1-phosphate (R01876, EC 2.4.2.3). Catalysed by uridine phosphorylase: UPP1 (105492355), UPP2 (105493207).
- Uridine => UMP. dGTP + Uridine <=> dGDP + UMP (R01880). Catalysed by uridine kinase: UCK1, UCKL1, UCK2.
- Uridine => UMP. dTTP + Uridine <=> dTDP + UMP (R02097). Catalysed by uridine kinase: UCK1, UCKL1, UCK2.
- Uridine => UMP. dCTP + Uridine <=> dCDP + UMP (R02327). Catalysed by uridine kinase: UCK1, UCKL1, UCK2.
- Uridine => UMP. dUTP + Uridine <=> dUDP + UMP (R02332). Catalysed by uridine kinase: UCK1, UCKL1, UCK2.
- UDP => UMP. UDP + H2O <=> UMP + Orthophosphate (R00155, EC 3.6.1.5, 3.6.1.6). Catalysed by apyrase: ENTPD3 (105480242), ENTPD8 (105471991); ectonucleoside triphosphate diphosphohydrolase 5/6: ENTPD6 (105486729), ENTPD5 (105495806); soluble calcium-activated nucleotidase 1: CANT1 (105469252); ectonucleoside triphosphate diphosphohydrolase 4: ENTPD4 (105482061).
- dUMP => dUDP. ATP + dUMP <=> ADP + dUDP (R02098, EC 2.7.4.9). Catalysed by dTMP kinase: DTYMK.
- dUMP => Deoxyuridine. dUMP + H2O <=> Deoxyuridine + Orthophosphate (R02102, EC 3.1.3.5, 3.1.3.89). Catalysed by 5'-nucleotidase: NT5C2, NT5C1B, NT5M, NT5DC4, NT5C, NT5C1A; 5'-deoxynucleotidase: HDDC2 (105465549); 5'-nucleotidase: NT5E.
- Deoxyuridine => dUMP. ATP + Deoxyuridine <=> ADP + dUMP (R02099, EC 2.7.1.21). Catalysed by thymidine kinase: TK1 (105469379), TK2 (105491461).
- Deoxyuridine <=> Uracil. Deoxyuridine + Orthophosphate <=> Uracil + 2-Deoxy-D-ribose 1-phosphate (R02484, EC 2.4.2.3, 2.4.2.4). Catalysed by uridine phosphorylase: UPP1, UPP2; thymidine phosphorylase: 105489744.
- dTMP => Thymidine. dTMP + H2O <=> Thymidine + Orthophosphate (R01569, EC 3.1.3.5, 3.1.3.89). Catalysed by 5'-nucleotidase: NT5C2, NT5C1B, NT5M, NT5DC4, NT5C, NT5C1A; 5'-deoxynucleotidase: HDDC2; 5'-nucleotidase: NT5E.
- Thymidine => dTMP. ATP + Thymidine <=> ADP + dTMP (R01567, EC 2.7.1.21). Catalysed by thymidine kinase: TK1, TK2.
- Thymidine <=> Thymine + 2-Deoxy-D-ribose 1-phosphate. Thymidine + Orthophosphate <=> Thymine + 2-Deoxy-D-ribose 1-phosphate (R01570, EC 2.4.2.4). Catalysed by thymidine phosphorylase: 105489744.
- dTDP => dTMP. dTDP + H2O <=> dTMP + Orthophosphate (R02092, EC 3.6.1.5). Catalysed by apyrase: ENTPD3, ENTPD8.
- dTTP => dTDP. dTTP + H2O <=> dTDP + Orthophosphate (R02095, EC 3.6.1.5). Catalysed by apyrase: ENTPD3, ENTPD8.
- dTTP => dTMP. dTTP + H2O <=> dTMP + Diphosphate (R11323, EC 3.6.1.9, 3.6.1.-). Catalysed by ectonucleotide pyrophosphatase/phosphodiesterase family member 1/3: ENPP3 (105465609), ENPP1 (105465611); putative bifunctional nucleoside triphosphate pyrophosphatase / methyltransferase: ASMTL (105478258).
- UTP => UDP. UTP + H2O <=> UDP + Orthophosphate (R00159, EC 3.6.1.5). Catalysed by apyrase: ENTPD3, ENTPD8.
- UTP => UMP. UTP + H2O <=> UMP + Diphosphate (R00662, EC 3.6.1.9, 3.6.1.-). Catalysed by ectonucleotide pyrophosphatase/phosphodiesterase family member 1/3: ENPP3, ENPP1; putative bifunctional nucleoside triphosphate pyrophosphatase / methyltransferase: ASMTL.
- CTP => CMP. CTP + H2O <=> CMP + Diphosphate (R00515, EC 3.6.1.9, 3.6.1.-). Catalysed by ectonucleotide pyrophosphatase/phosphodiesterase family member 1/3: ENPP3, ENPP1; putative bifunctional nucleoside triphosphate pyrophosphatase / methyltransferase: ASMTL.
- Cytidine => CMP. ATP + Cytidine <=> ADP + CMP (R00513, EC 2.7.1.48). Catalysed by uridine kinase: UCK1, UCKL1, UCK2.
- CMP => Cytidine. CMP + H2O <=> Cytidine + Orthophosphate (R00511, EC 3.1.3.5, 3.1.3.91). Catalysed by 5'-nucleotidase: NT5C2, NT5C1B, NT5M, NT5DC4, NT5C, NT5C1A; 5'-nucleotidase: NT5E; 7-methylguanosine nucleotidase: NT5C3A (105475846), NT5C3B (105472142).
- Cytidine => CMP. UTP + Cytidine <=> UDP + CMP (R00516). Catalysed by uridine kinase: UCK1, UCKL1, UCK2.
- CMP <=> CDP. ATP + CMP <=> ADP + CDP (R00512, EC 2.7.4.14). Catalysed by UMP-CMP kinase: CMPK1; UMP-CMP kinase 2, mitochondrial: CMPK2.
- CDP => CMP. CDP + H2O <=> CMP + Orthophosphate (R00514, EC 3.6.1.5). Catalysed by apyrase: ENTPD3, ENTPD8.
- dCTP => dCMP. dCTP + H2O <=> dCMP + Diphosphate (R01668, EC 3.6.1.12). Catalysed by dCTP diphosphatase: DCTPP1 (105482916).
- dCMP => dUMP. dCMP + H2O <=> dUMP + Ammonia (R01663, EC 3.5.4.12). Catalysed by dCMP deaminase: DCTD (105466608).
- dCMP => Deoxycytidine. dCMP + H2O <=> Deoxycytidine + Orthophosphate (R01664, EC 3.1.3.5, 3.1.3.89). Catalysed by 5'-nucleotidase: NT5C2, NT5C1B, NT5M, NT5DC4, NT5C, NT5C1A; 5'-deoxynucleotidase: HDDC2; 5'-nucleotidase: NT5E.
- Deoxycytidine => dCMP. ATP + Deoxycytidine <=> ADP + dCMP (R01666, EC 2.7.1.74). Catalysed by deoxycitidine/deoxyadenosine/deoxyguanosine kinase: DCK (105477325).
- dCMP <=> dCDP. ATP + dCMP <=> ADP + dCDP (R01665, EC 2.7.4.14). Catalysed by UMP-CMP kinase: CMPK1; UMP-CMP kinase 2, mitochondrial: CMPK2.
- 2'-Deoxy-5-hydroxymethylcytidine-5'-diphosphate => 2'-Deoxy-5-hydroxymethylcytidine-5'-triphosphate. 2'-Deoxy-5-hydroxymethylcytidine-5'-diphosphate + ATP <=> 2'-Deoxy-5-hydroxymethylcytidine-5'-triphosphate + ADP (R00139, EC 2.7.4.6). Catalysed by nucleoside-diphosphate kinase: NME3, NME4, NME6, NME7, NME1, NME2.
- Deoxycytidine => Deoxyuridine. Deoxycytidine + H2O <=> Deoxyuridine + Ammonia (R02485, EC 3.5.4.5). Catalysed by cytidine deaminase: CDA (105483086).
- Cytidine => CMP. GTP + Cytidine <=> GDP + CMP (R00517, EC 2.7.1.48). Catalysed by uridine kinase: UCK1, UCKL1, UCK2.
- Cytidine => CMP. dATP + Cytidine <=> dADP + CMP (R01548). Catalysed by uridine kinase: UCK1, UCKL1, UCK2.
- Cytidine => Uridine. Cytidine + H2O <=> Uridine + Ammonia (R01878, EC 3.5.4.5). Catalysed by cytidine deaminase: CDA.
- Cytidine => CMP. dGTP + Cytidine <=> dGDP + CMP (R02091). Catalysed by uridine kinase: UCK1, UCKL1, UCK2.
- Cytidine => CMP. dCTP + Cytidine <=> dCDP + CMP (R02371). Catalysed by uridine kinase: UCK1, UCKL1, UCK2.
- Cytidine => CMP. dUTP + Cytidine <=> dUDP + CMP (R02372). Catalysed by uridine kinase: UCK1, UCKL1, UCK2.
- CTP => CDP. CTP + H2O <=> CDP + Orthophosphate (R00569, EC 3.6.1.5). Catalysed by apyrase: ENTPD3, ENTPD8.
- P1,P4-Bis(5'-uridyl) tetraphosphate => UTP. P1,P4-Bis(5'-uridyl) tetraphosphate + H2O <=> UTP + UMP (R00969, EC 3.6.1.17). Catalysed by bis(5'-nucleosidyl)-tetraphosphatase: NUDT2 (105485679).

[Compounds on the reference map, across all species]
UDP; DNA; RNA; CMP; CTP; L-Glutamine; UTP; Urea; beta-Alanine; UMP; Uracil; CDP; 5-Phospho-alpha-D-ribose 1-diphosphate; Carbamoyl phosphate; Thymine; Thymidine; 3-Oxopropanoate; dCMP; Orotate; Uridine; (S)-Dihydroorotate; dTDP; dTMP; dUMP; Cytosine; Malonate; 5,6-Dihydrouracil; N-Carbamoyl-L-aspartate; dCTP; dTTP; dUTP; Cytidine; Deoxyuridine; 2-Deoxy-D-ribose 1-phosphate; dCDP; Barbiturate; Deoxycytidine; 3',5'-Cyclic CMP; 3-Hydroxypropanoate; Orotidine 5'-phosphate; Pseudouridine 5'-phosphate; (R)-3-Amino-2-methylpropanoate; dUDP; 3'-UMP; Carbamate; Pseudouridine; Methylmalonate; 2',3'-Cyclic CMP; 2',3'-Cyclic UMP; 5-Methylcytosine; 3-Ureidopropionate; 5-Hydroxymethyldeoxycytidylate; 5-Methylbarbiturate; 3'-CMP; P1,P4-Bis(5'-uridyl) tetraphosphate; 2'-Deoxy-5-hydroxymethylcytidine-5'-diphosphate; 2'-Deoxy-5-hydroxymethylcytidine-5'-triphosphate; 3-Oxo-3-ureidopropanoate; (Z)-3-Ureidoacrylate peracid; (Z)-3-Peroxyaminoacrylate; Aminoacrylate; Ureidoacrylate; 3-Oxo-3-ureidoisobutyrate; (R)-5,6-Dihydrothymine; (R)-3-Ureidoisobutyrate; 3',5'-Cyclic UMP

This pathway is Pyrimidine metabolism - Macaca nemestrina (pig-tailed macaque).
KEGG pathway mni00240
Class: Metabolism > Nucleotide metabolism

[Modules complete in this genome]
- Pyrimidine degradation, uracil => beta-alanine, thymine => 3-aminoisobutanoate (M00046)
- Pyrimidine ribonucleotide biosynthesis, UMP => UDP/UTP,CDP/CTP (M00052)
- Deoxyribonucleotide biosynthesis, ADP/GDP/CDP/UDP => dATP/dGTP/dCTP/dUTP (M00053)
- Pyrimidine deoxyribonucleotide biosynthesis, UDP => dTTP (M00938)

[Related pathways]
- Pentose phosphate pathway; Arginine biosynthesis; Alanine, aspartate and glutamate metabolism; Valine, leucine and isoleucine degradation; beta-Alanine metabolism
